Pathway: Valine, leucine and isoleucine biosynthesis - Rhizobium croatiense
KEGG pathway rct00290
Organism: Rhizobium croatiense (Prokaryotes > Bacteria > Alphaproteobacteria > Rhizobium)
The steps and any description are KEGG's general ones. This genome's genes are matched to them by orthology.
Class: Metabolism > Amino acid metabolism

[Valine/isoleucine biosynthesis, pyruvate => valine / 2-oxobutanoate => isoleucine (module M00019, complete in this genome)]
(1) Pyruvate => (S)-2-Acetolactate. (S)-2-Acetolactate + CO2 <=> 2 Pyruvate (R00226, EC 2.2.1.6). Catalysed by acetolactate synthase I/II/III large subunit: PYR68_12370, PYR68_12840; acetolactate synthase I/III small subunit: ilvN (PYR68_12365).
(2) (S)-2-Acetolactate <=> 3-Hydroxy-3-methyl-2-oxobutanoic acid (R05071, EC 1.1.1.86). Catalysed by ketol-acid reductoisomerase: ilvC (PYR68_12135).
(3) 3-Hydroxy-3-methyl-2-oxobutanoic acid <=> (R)-2,3-Dihydroxy-3-methylbutanoate. (R)-2,3-Dihydroxy-3-methylbutanoate + NADP+ <=> 3-Hydroxy-3-methyl-2-oxobutanoic acid + NADPH + H+ (R04440, EC 1.1.1.86). Catalysed by ketol-acid reductoisomerase: ilvC.
- Alternative to steps 2-3: (S)-2-Acetolactate => (R)-2,3-Dihydroxy-3-methylbutanoate. (R)-2,3-Dihydroxy-3-methylbutanoate + NADP+ <=> (S)-2-Acetolactate + NADPH + H+ (R04439, EC 1.1.1.86). Catalysed by ketol-acid reductoisomerase: ilvC.
(4) (R)-2,3-Dihydroxy-3-methylbutanoate => 3-Methyl-2-oxobutanoic acid. (R)-2,3-Dihydroxy-3-methylbutanoate <=> 3-Methyl-2-oxobutanoic acid + H2O (R04441, EC 4.2.1.9). Catalysed by dihydroxy-acid dehydratase: ilvD (PYR68_06840).
(5) 3-Methyl-2-oxobutanoic acid => L-Valine. L-Valine + 2-Oxoglutarate <=> 3-Methyl-2-oxobutanoic acid + L-Glutamate (R01214, EC 2.6.1.42). Catalysed by branched-chain amino acid aminotransferase: PYR68_04275, PYR68_12120.
(6) New starting compound: 2-Oxobutanoate => (S)-2-Aceto-2-hydroxybutanoate. Pyruvate + 2-Oxobutanoate <=> (S)-2-Aceto-2-hydroxybutanoate + CO2 (R08648, EC 2.2.1.6). Catalysed by acetolactate synthase I/II/III large subunit: PYR68_12370, PYR68_12840; acetolactate synthase I/III small subunit: ilvN.
(7) (S)-2-Aceto-2-hydroxybutanoate <=> (R)-3-Hydroxy-3-methyl-2-oxopentanoate (R05069, EC 1.1.1.86). Catalysed by ketol-acid reductoisomerase: ilvC.
(8) (R)-3-Hydroxy-3-methyl-2-oxopentanoate <=> (R)-2,3-Dihydroxy-3-methylpentanoate. (R)-2,3-Dihydroxy-3-methylpentanoate + NADP+ <=> (R)-3-Hydroxy-3-methyl-2-oxopentanoate + NADPH + H+ (R05068, EC 1.1.1.86). Catalysed by ketol-acid reductoisomerase: ilvC.
(9) (R)-2,3-Dihydroxy-3-methylpentanoate => (S)-3-Methyl-2-oxopentanoic acid. (R)-2,3-Dihydroxy-3-methylpentanoate <=> (S)-3-Methyl-2-oxopentanoic acid + H2O (R05070, EC 4.2.1.9). Catalysed by dihydroxy-acid dehydratase: ilvD.
(10) (S)-3-Methyl-2-oxopentanoic acid => L-Isoleucine. L-Isoleucine + 2-Oxoglutarate <=> (S)-3-Methyl-2-oxopentanoic acid + L-Glutamate (R02199, EC 2.6.1.42). Catalysed by branched-chain amino acid aminotransferase: PYR68_04275, PYR68_12120.

[Leucine biosynthesis, 2-oxoisovalerate => 2-oxoisocaproate (module M00432, complete in this genome)]
(1) 3-Methyl-2-oxobutanoic acid + Acetyl-CoA => alpha-Isopropylmalate. alpha-Isopropylmalate + CoA <=> Acetyl-CoA + 3-Methyl-2-oxobutanoic acid + H2O (R01213, EC 2.3.3.13). Catalysed by 2-isopropylmalate synthase: cimA (PYR68_05405), leuA (PYR68_13710).
(2) alpha-Isopropylmalate <=> (2R,3S)-3-Isopropylmalate. alpha-Isopropylmalate <=> 2-Isopropylmaleate + H2O (R03968, EC 4.2.1.33). Catalysed by 3-isopropylmalate/(R)-2-methylmalate dehydratase large subunit: leuC (PYR68_18820); 3-isopropylmalate/(R)-2-methylmalate dehydratase small subunit: leuD (PYR68_19485). Then: (2R,3S)-3-Isopropylmalate <=> 2-Isopropylmaleate + H2O (R04001, EC 4.2.1.33). Catalysed by 3-isopropylmalate/(R)-2-methylmalate dehydratase large subunit: leuC; 3-isopropylmalate/(R)-2-methylmalate dehydratase small subunit: leuD.
(3) (2R,3S)-3-Isopropylmalate => 4-Methyl-2-oxopentanoate. (2R,3S)-3-Isopropylmalate + NAD+ <=> (2S)-2-Isopropyl-3-oxosuccinate + NADH + H+ (R04426, EC 1.1.1.85). Catalysed by 3-isopropylmalate dehydrogenase: leuB (PYR68_19495). Then: 4-Methyl-2-oxopentanoate + CO2 <=> (2S)-2-Isopropyl-3-oxosuccinate (R01652). Non-enzymatic.

[Isoleucine biosynthesis, pyruvate => 2-oxobutanoate (module M00535, partly present)]
(1) Pyruvate => (R)-2-Methylmalate. Reaction R07399. No gene is listed for this step.
(2) (R)-2-Methylmalate => 2-Methylmaleate. (R)-2-Methylmalate <=> 2-Methylmaleate + H2O (R03896, EC 4.2.1.35). Catalysed by 3-isopropylmalate/(R)-2-methylmalate dehydratase large subunit: leuC; 3-isopropylmalate/(R)-2-methylmalate dehydratase small subunit: leuD.
(3) 2-Methylmaleate => D-erythro-3-Methylmalate. 2-Methylmaleate + H2O <=> D-erythro-3-Methylmalate (R03898, EC 4.2.1.35). Catalysed by 3-isopropylmalate/(R)-2-methylmalate dehydratase large subunit: leuC; 3-isopropylmalate/(R)-2-methylmalate dehydratase small subunit: leuD.
(4) D-erythro-3-Methylmalate => 2-Oxobutanoate. 2-Oxobutanoate + CO2 + NADH + H+ <=> D-erythro-3-Methylmalate + NAD+ (R00994, EC 1.1.1.85). Catalysed by 3-isopropylmalate dehydrogenase: leuB.

[Further reactions]
- L-Threonine => 2-Oxobutanoate. L-Threonine <=> 2-Oxobutanoate + Ammonia (R00996, EC 4.3.1.19). Catalysed by threonine dehydratase: ilvA (PYR68_07160), PYR68_08590, PYR68_16180; L-serine/L-threonine ammonia-lyase: PYR68_19490.
- L-Leucine <=> 4-Methyl-2-oxopentanoate. L-Leucine + 2-Oxoglutarate <=> 4-Methyl-2-oxopentanoate + L-Glutamate (R01090, EC 2.6.1.42). Catalysed by branched-chain amino acid aminotransferase: PYR68_04275, PYR68_12120.

[Modules complete in this genome]
- Valine/isoleucine biosynthesis, pyruvate => valine / 2-oxobutanoate => isoleucine (M00019)
- Isoleucine biosynthesis, threonine => 2-oxobutanoate => isoleucine (M00570)
- Leucine biosynthesis, 2-oxoisovalerate => 2-oxoisocaproate (M00432)
